Vancomycin resistance - Anaerobacillus isosaccharinicus
KEGG pathway aia01502
Organism: Anaerobacillus isosaccharinicus (Prokaryotes > Bacteria > Bacilli > Anaerobacillus)
Projected from a reference pathway through KEGG orthologs, so not all of it need apply to this organism.
Class: Human Diseases > Drug resistance: antimicrobial

Genes
  AWH56_025070: D-alanine--D-alanine ligase family protein [K01921; EC 6.3.2.4]
  alr (AWH56_009445): alanine racemase [K01775; EC 5.1.1.1]
  AWH56_016785: UDP-N-acetylmuramoyl-tripeptide--D-alanyl-D-alanine ligase [K01929; EC 6.3.2.10]
  mraY (AWH56_016790): phospho-N-acetylmuramoyl-pentapeptide-transferase [K01000; EC 2.7.8.13]
  murG (AWH56_016805): undecaprenyldiphospho-muramoylpentapeptide beta-N-acetylglucosaminyltransferase [K02563; EC 2.4.1.227]
